A KEGG organism pathway
Organism: Podarcis raffonei (Aeolian wall lizard) (Eukaryotes > Animals > Reptiles > Squamata)
Derived from the reference map by orthology, which does not show that the pathway is active here.

Reaction sequence 1:
(1) Glycine => 5-Aminolevulinate. Succinyl-CoA + Glycine <=> 5-Aminolevulinate + CoA + CO2 (R00830, EC 2.3.1.37). Catalysed by 5-aminolevulinate synthase: ALAS2 (128405425), ALAS1 (128408202).
(2) 5-Aminolevulinate => Porphobilinogen. 2 5-Aminolevulinate <=> Porphobilinogen + 2 H2O (R00036, EC 4.2.1.24). Catalysed by porphobilinogen synthase: ALAD (128401647).
(3) Porphobilinogen => Hydroxymethylbilane. 4 Porphobilinogen + H2O <=> Hydroxymethylbilane + 4 Ammonia (R00084, EC 2.5.1.61). Catalysed by hydroxymethylbilane synthase: HMBS (128402740).
(4) Hydroxymethylbilane => Uroporphyrinogen III. Hydroxymethylbilane <=> Uroporphyrinogen III + H2O (R03165, EC 4.2.1.75). Catalysed by uroporphyrinogen-III synthase: UROS (128414130).
(5) Uroporphyrinogen III => Coproporphyrinogen III. Uroporphyrinogen III <=> Coproporphyrinogen III + 4 CO2 (R03197, EC 4.1.1.37). Catalysed by uroporphyrinogen decarboxylase: UROD (128415859).
(6) Coproporphyrinogen III => Protoporphyrinogen IX. Coproporphyrinogen III + Oxygen <=> Protoporphyrinogen IX + 2 CO2 + 2 H2O (R03220, EC 1.3.3.3). Catalysed by coproporphyrinogen III oxidase: CPOX (128412801).
(7) Protoporphyrinogen IX => Protoporphyrin. Protoporphyrinogen IX + 3 Oxygen <=> Protoporphyrin + 3 Hydrogen peroxide (R03222, EC 1.3.3.4). Catalysed by protoporphyrinogen/coproporphyrinogen III oxidase: PPOX (128403632).
(8) Protoporphyrin => Heme. Protoporphyrin + Fe2+ <=> Heme + 2 H+ (R00310, EC 4.98.1.1). Catalysed by protoporphyrin/coproporphyrin ferrochelatase: FECH (128423582).

Reaction sequence 2 (genes listed for only part of it):
(1) L-Glutamyl-tRNA(Glu) => (S)-4-Amino-5-oxopentanoate. Reaction R04109. No gene is listed for this step.
(2) (S)-4-Amino-5-oxopentanoate => 5-Aminolevulinate. Reaction R02272. No gene is listed for this step.
(3) 5-Aminolevulinate => Porphobilinogen. Reaction R00036 (ALAD), as in step 2 of reaction sequence 1.
(4) Porphobilinogen => Hydroxymethylbilane. Reaction R00084 (HMBS), as in step 3 of reaction sequence 1.
(5) Hydroxymethylbilane => Uroporphyrinogen III. Reaction R03165 (UROS), as in step 4 of reaction sequence 1.
(6) Uroporphyrinogen III => Coproporphyrinogen III. Reaction R03197 (UROD), as in step 5 of reaction sequence 1.
(7) Coproporphyrinogen III => Coproporphyrin III. Coproporphyrinogen III + 3 Oxygen <=> Coproporphyrin III + 3 Hydrogen peroxide (R04178, EC 1.3.3.15). Catalysed by protoporphyrinogen/coproporphyrinogen III oxidase: PPOX.
(8) Coproporphyrin III => Fe-coproporphyrin III. Fe-coproporphyrin III + 2 H+ <=> Coproporphyrin III + Fe2+ (R11329, EC 4.99.1.9). Catalysed by protoporphyrin/coproporphyrin ferrochelatase: FECH.
(9) Fe-coproporphyrin III => Heme. Reaction R11522. No gene is listed for this step.

Further reactions:
L-Glutamate => L-Glutamyl-tRNA(Glu). tRNA(Glu) + L-Glutamate + ATP <=> L-Glutamyl-tRNA(Glu) + Diphosphate + AMP (R05578, EC 6.1.1.17). Catalysed by glutamyl-tRNA synthetase: EARS2 (128401657); bifunctional glutamyl/prolyl-tRNA synthetase: EPRS1 (128411103).
Cob(II)yrinate a,c diamide => Adenosyl cobyrinate a,c diamide. 2 ATP + 2 Cob(II)yrinate a,c diamide + [Reduced NADPH---hemoprotein reductase] <=> 2 Triphosphate + 2 Adenosyl cobyrinate a,c diamide + [Oxidized NADPH---hemoprotein reductase] (R12184, EC 2.5.1.17). Catalysed by cob(I)alamin adenosyltransferase: MMAB (128400795).
Cob(I)yrinate a,c diamide => Adenosyl cobyrinate a,c diamide. Cob(I)yrinate a,c diamide + ATP <=> Adenosyl cobyrinate a,c diamide + Triphosphate (R05220, EC 2.5.1.17). Catalysed by cob(I)alamin adenosyltransferase: MMAB.
Uroporphyrinogen I => Coproporphyrinogen I. Uroporphyrinogen I <=> Coproporphyrinogen I + 4 CO2 (R04972, EC 4.1.1.37). Catalysed by uroporphyrinogen decarboxylase: UROD.
Heme <=> Biliverdin + Fe2+. Heme + 3 [Reduced NADPH---hemoprotein reductase] + 3 Oxygen <=> Biliverdin + CO + Fe2+ + 3 [Oxidized NADPH---hemoprotein reductase] + 3 H2O (R00311, EC 1.14.14.18). Catalysed by heme oxygenase 1: HMOX1 (128422272); heme oxygenase 2: HMOX2 (128401362).
Fe2+ => Fe3+. Oxygen + 4 Fe2+ + 4 H+ <=> 4 Fe3+ + 2 H2O (R00078, EC 1.16.3.1). Catalysed by ferritin heavy chain: 128399849, 128399970, FTH1 (128417606), 128418917, 128421190, 128421543, 128421545; ceruloplasmin: CP (128414638); hephaestin: HEPH (128406767), HEPHL1 (128412549).
Biliverdin => Bilirubin. Bilirubin + NAD+ <=> Biliverdin + NADH + H+ (R02391, EC 1.3.1.24). Catalysed by biliverdin reductase: BLVRA (128424165); biliverdin reductase / flavin reductase: BLVRB (128418178).
Bilirubin => Bilirubin beta-diglucuronide. 2 UDP-glucuronate + Bilirubin <=> 2 UDP + Bilirubin beta-diglucuronide (R02389, EC 2.4.1.17). Catalysed by glucuronosyltransferase: 128399523, 128400798, 128400799, 128400800, 128401060, 128401106.
Bilirubin beta-diglucuronide => D-Urobilinogen. Bilirubin beta-diglucuronide + 2 H2O + 3 Reduced acceptor <=> D-Urobilinogen + 2 D-Glucuronate + 3 Acceptor (R04979, EC 3.2.1.31). Catalysed by beta-glucuronidase: GUSB (128402633).
Biliverdin => Bilirubin. Bilirubin + NADP+ <=> Biliverdin + NADPH + H+ (R02393, EC 1.3.1.24). Catalysed by biliverdin reductase: BLVRA; biliverdin reductase / flavin reductase: BLVRB.
Heme => Cytochrome c. Cytochrome c <=> Apocytochrome c + Heme (R02480, EC 4.4.1.17). Catalysed by cytochrome c heme-lyase: 128415469.
Heme => Heme O. Heme + H2O + trans,trans-Farnesyl diphosphate <=> Heme O + Diphosphate (R07411, EC 2.5.1.141). Catalysed by heme o synthase: 128407594.
Heme O => Heme A. Heme O + H2O + 2 Acceptor <=> Heme A + 2 Reduced acceptor (R07412, EC 1.17.99.9). Catalysed by heme a synthase: COX15 (128414367).
Cob(I)alamin => Cobamide coenzyme. ATP + Cob(I)alamin <=> Triphosphate + Cobamide coenzyme (R01492, EC 2.5.1.17). Catalysed by cob(I)alamin adenosyltransferase: MMAB.
Cobinamide => Adenosyl cobinamide. ATP + Cobinamide <=> Triphosphate + Adenosyl cobinamide (R07268, EC 2.5.1.17). Catalysed by cob(I)alamin adenosyltransferase: MMAB.

This pathway is Porphyrin metabolism - Podarcis raffonei (Aeolian wall lizard).
KEGG pathway praf00860
Class: Metabolism > Metabolism of cofactors and vitamins

Porphyrins are a group of chemical compounds with the backbone ring structure consisting of four linked pyrrole units. Metal complexes of porphyrins, as well as those of corrinoids with the one-carbon shorter ring structure, play important biological roles. They include iron-containing heme, magnesium-containing chlorophyll, nickel-containing coenzyme F430 and cobalt-containing cobamide (such as vitamin B12 coenzyme) as shown in this map.

Modules complete in this genome:
Heme biosynthesis, animals and fungi, glycine => heme (M00868)
